Organism: Glycine max
Source: MapMan bin assignment (PLAZA 5.0)

Genes assigned to this bin (2):
- LOC100776683 (NADH dehydrogenase [ubiquinone] iron-sulfur protein 1, mitochondrial)
- LOC100802040 (NADH dehydrogenase [ubiquinone] iron-sulfur protein 1, mitochondrial)

MapMan bin: Cellular respiration > oxidative phosphorylation > NADH dehydrogenase complex > module N (electron input) > component NQO3
Identifier: 2.4.1.1.3
Parent bin: Cellular respiration > oxidative phosphorylation > NADH dehydrogenase complex > module N (electron input)
